Prephenate biosynthesis in Botrytis paeoniae

Class: Metabolic intermediate biosynthesis. Proteins placed by automatic annotation (unreviewed entries).

Sub-pathway: prephenate from chorismate
Step 1 of 1: chorismate mutase (EC 5.4.99.5). Genes: BPAE_0212g00070 (A0A4Z1FAG3)
  chorismate = prephenate [RHEA:13897]
